UDP-alpha-D-glucuronate biosynthesis in Agromyces mariniharenae

Class: Nucleotide-sugar biosynthesis. Proteins placed by automatic annotation (unreviewed entries).

Sub-pathway: UDP-alpha-D-glucuronate from UDP-alpha-D-glucose
Step 1 of 1: UDP-glucose 6-dehydrogenase (EC 1.1.1.22). Genes: FYC51_02455 (A0A5S4V0Y3)
  UDP-alpha-D-glucose + 2 NAD(+) + H2O = UDP-alpha-D-glucuronate + 2 NADH + 3 H(+) [RHEA:23596]
